Phenylpropanoid biosynthesis in Sorghum bicolor
Subsystem of Path2Models BMID000000141104, a genome-scale metabolic model of Sorghum bicolor. It holds 44 reactions and 91 genes.
The model assigns no subsystems; reactions are grouped by the KEGG pathway of their KEGG reaction, so a group may be only a fragment of its pathway. Arrows are two-way because the pipeline did not curate directions.

1. S-Adenosyl-L-methionine:caffeoyl-CoA 3-O-methyltransferase, EC 2.1.1.104
   H(+) + S-adenosyl-L-homocysteine + feruloyl-CoA <=> S-adenosyl-L-methionine + caffeoyl-CoA  (intracellular)
   Genes: SORBI_10g004540

2. S-adenosyl-L-methionine:caffeoyl-CoA 3-O-methyltransferase, EC 2.1.1.104
   H(+) + S-adenosyl-L-homocysteine + sinapoyl-CoA(4-) <=> S-adenosyl-L-methionine + 5-hydroxy-feruloyl-CoA  (intracellular)
   Genes: SORBI_10g004540

3. cinnamaldehyde:NADP+ oxidoreductase (CoA-cinnamoylating), EC 1.2.1.44
   H(+) + 5-hydroxy-feruloyl-CoA + NADPH <=> CoA + 5-hydroxy-coniferaldehyde + NADP(+)  (intracellular)
   Genes: SORBI_02g014910 or SORBI_07g021680

4. cinnamyl-alcohol:NADP+ oxidoreductase, EC 1.1.1.195
   H(+) + 5-hydroxy-coniferaldehyde + NADPH <=> 5-hydroxy-coniferyl-alcohol + NADP(+)  (intracellular)
   Genes: SORBI_06g028240

5. donor:hydrogen-peroxide oxidoreductase, EC 1.11.1.21, 1.11.1.7
   5-Hydroxy-guaiacyl lignin <=> 5-hydroxy-coniferyl-alcohol  (intracellular)
   Genes: SORBI_01g007230 or SORBI_01g007240 or SORBI_01g016620 or SORBI_01g020830 or SORBI_01g027330 or SORBI_01g028610 or SORBI_01g028640 or SORBI_01g030530 or SORBI_01g034420 or SORBI_01g041760 or SORBI_01g041770 or SORBI_01g041790 or SORBI_01g046800 or SORBI_01g049140 or SORBI_02g000470 or SORBI_02g001140 or SORBI_02g027330 or SORBI_02g029340 or SORBI_02g033790 or SORBI_02g040650 or SORBI_02g042840 or SORBI_02g042870 or SORBI_03g004380 or SORBI_03g010230 or SORBI_03g010240 or SORBI_03g010250 or SORBI_03g010740 or SORBI_03g024460 or SORBI_03g030630 or SORBI_03g046760 or SORBI_03g046810 or SORBI_04g028340 or SORBI_04g038610 or SORBI_05g001000 or SORBI_05g001010 or SORBI_05g001030 or SORBI_05g009400 or SORBI_06g016610 or SORBI_06g021550 or SORBI_06g029370 or SORBI_06g031300 or SORBI_07g001280 or SORBI_07g010450 or SORBI_07g026130 or SORBI_08g000990 or SORBI_08g005520 or SORBI_08g016840 or SORBI_09g007950 or SORBI_09g018150 or SORBI_09g024580 or SORBI_10g010040 or SORBI_10g027490 or SORBI_10g028500 or SORBI_2674s002010

6. R06573, EC 1.14.13.-
   H2O + 5-hydroxy-coniferyl-alcohol + NADP(+) <=> H(+) + dioxygen + NADPH + coniferol  (intracellular)
   Genes: SORBI_01g017270

7. coniferyl alcohol:NADP+ oxidoreductase, EC 1.1.1.194, 1.1.1.195
   H(+) + NADPH + coniferyl aldehyde <=> NADP(+) + coniferol  (intracellular)
   Genes: SORBI_06g028240

8. Donor:hydrogen-peroxide oxidoreductase, EC 1.11.1.21, 1.11.1.7
   coniferol <=> guaiacyl lignin  (intracellular)
   Genes: SORBI_01g007230 or SORBI_01g007240 or SORBI_01g016620 or SORBI_01g020830 or SORBI_01g027330 or SORBI_01g028610 or SORBI_01g028640 or SORBI_01g030530 or SORBI_01g034420 or SORBI_01g041760 or SORBI_01g041770 or SORBI_01g041790 or SORBI_01g046800 or SORBI_01g049140 or SORBI_02g000470 or SORBI_02g001140 or SORBI_02g027330 or SORBI_02g029340 or SORBI_02g033790 or SORBI_02g040650 or SORBI_02g042840 or SORBI_02g042870 or SORBI_03g004380 or SORBI_03g010230 or SORBI_03g010240 or SORBI_03g010250 or SORBI_03g010740 or SORBI_03g024460 or SORBI_03g030630 or SORBI_03g046760 or SORBI_03g046810 or SORBI_04g028340 or SORBI_04g038610 or SORBI_05g001000 or SORBI_05g001010 or SORBI_05g001030 or SORBI_05g009400 or SORBI_06g016610 or SORBI_06g021550 or SORBI_06g029370 or SORBI_06g031300 or SORBI_07g001280 or SORBI_07g010450 or SORBI_07g026130 or SORBI_08g000990 or SORBI_08g005520 or SORBI_08g016840 or SORBI_09g007950 or SORBI_09g018150 or SORBI_09g024580 or SORBI_10g010040 or SORBI_10g027490 or SORBI_10g028500 or SORBI_2674s002010

9. trans-cinnamate,NADPH:oxygen oxidoreductase (4-hydroxylating), EC 1.14.13.11
   H2O + NADP(+) + trans-4-coumarate <=> H(+) + dioxygen + (2E)-3-phenylprop-2-enoate + NADPH  (intracellular)
   Genes: SORBI_02g010910 or SORBI_03g038160 or SORBI_04g017460

10. L-phenylalanine ammonia-lyase (trans-cinnamate-forming), EC 4.3.1.24, 4.3.1.25, 4.3.1.5
   NH4(+) + (2E)-3-phenylprop-2-enoate <=> L-phenylalanine  (intracellular)
   Genes: SORBI_04g026510 or SORBI_06g022740 or SORBI_04g026520 or SORBI_04g026530 or SORBI_04g026540 or SORBI_04g026550 or SORBI_04g026560 or SORBI_06g022750

11. trans-Cinnamate:CoA ligase (AMP-forming), EC 6.2.1.-, 6.2.1.12
   diphosphate(3-) + AMP + (E)-cinnamoyl-CoA(4-) <=> CoA + ATP + (2E)-3-phenylprop-2-enoate  (intracellular)
   Genes: SORBI_01g016420 or SORBI_03g000610 or SORBI_04g005210 or SORBI_04g031010 or SORBI_10g026130

12. trans-5-O-(4-coumaroyl)-D-quinate,NADPH:oxygen oxidoreductase (3'-hydorxylating), EC 1.14.13.36
   H(+) + trans-5-O-(4-coumaroyl)-D-quinate + dioxygen + NADPH <=> chlorogenate + H2O + NADP(+)  (intracellular)
   Genes: SORBI_09g024210

13. Caffeoyl-CoA:quinate O-(3,4-dihydroxycinnamoyl)transferase, EC 2.3.1.133, 2.3.1.99, 3.1.2.-
   CoA + chlorogenate <=> caffeoyl-CoA + (-)-quinate  (intracellular)
   Genes: SORBI_04g025760 or SORBI_06g021640

14. 5-O-caffeoylshikimic acid:shikimate hydroxycinnamoyltransferase, EC 2.3.1.133, 3.1.2.-
   CoA + caffeoylshikimate <=> caffeoyl-CoA + shikimate  (intracellular)
   Genes: SORBI_04g025760 or SORBI_06g021640

15. Caffeate:CoA ligase (AMP-forming), EC 6.2.1.12
   diphosphate(3-) + AMP + caffeoyl-CoA <=> CoA + ATP + trans-caffeate  (intracellular)
   Genes: SORBI_01g016420 or SORBI_03g000610 or SORBI_04g005210 or SORBI_04g031010 or SORBI_10g026130

16. p-coumarate 3-hydroxylase, EC 1.14.13.-
   trans-4-coumarate <=> trans-caffeate  (intracellular)
   Genes: SORBI_09g024210

17. Caffeic aldehyde:NADP+ oxidoreductase (CoA-caffeoylating), EC 1.2.1.44
   H(+) + caffeoyl-CoA + NADPH <=> CoA + Caffeic aldehyde + NADP(+)  (intracellular)
   Genes: SORBI_02g014910 or SORBI_07g021680

18. cinnamyl-alcohol:NADP+ oxidoreductase, EC 1.1.1.195
   H(+) + Caffeic aldehyde + NADPH <=> NADP(+) + Caffeyl alcohol  (intracellular)
   Genes: SORBI_06g028240

19. cinnamaldehyde:NADP+ oxidoreductase (CoA-cinnamoylating), EC 1.2.1.44
   H(+) + NADPH + (E)-cinnamoyl-CoA(4-) <=> CoA + cinnamaldehyde + NADP(+)  (intracellular)
   Genes: SORBI_02g014910 or SORBI_07g021680

20. 4-Hydroxycinnamyl aldehyde:NADP+ oxidoreductase (CoA-hydroxycinnamoylating), EC 1.2.1.44
   H(+) + 4-coumaroyl-CoA + NADPH <=> CoA + coumaraldehyde + NADP(+)  (intracellular)
   Genes: SORBI_02g014910 or SORBI_07g021680

21. 4-coumaryl alcohol:NADP+ oxidoreductase, EC 1.1.1.195
   H(+) + coumaraldehyde + NADPH <=> 4-hydroxycinnamyl alcohol + NADP(+)  (intracellular)
   Genes: SORBI_06g028240

22. Donor:hydrogen-peroxide oxidoreductase, EC 1.11.1.21, 1.11.1.7
   4-hydroxycinnamyl alcohol <=> p-hydroxyphenyl lignin  (intracellular)
   Genes: SORBI_01g007230 or SORBI_01g007240 or SORBI_01g016620 or SORBI_01g020830 or SORBI_01g027330 or SORBI_01g028610 or SORBI_01g028640 or SORBI_01g030530 or SORBI_01g034420 or SORBI_01g041760 or SORBI_01g041770 or SORBI_01g041790 or SORBI_01g046800 or SORBI_01g049140 or SORBI_02g000470 or SORBI_02g001140 or SORBI_02g027330 or SORBI_02g029340 or SORBI_02g033790 or SORBI_02g040650 or SORBI_02g042840 or SORBI_02g042870 or SORBI_03g004380 or SORBI_03g010230 or SORBI_03g010240 or SORBI_03g010250 or SORBI_03g010740 or SORBI_03g024460 or SORBI_03g030630 or SORBI_03g046760 or SORBI_03g046810 or SORBI_04g028340 or SORBI_04g038610 or SORBI_05g001000 or SORBI_05g001010 or SORBI_05g001030 or SORBI_05g009400 or SORBI_06g016610 or SORBI_06g021550 or SORBI_06g029370 or SORBI_06g031300 or SORBI_07g001280 or SORBI_07g010450 or SORBI_07g026130 or SORBI_08g000990 or SORBI_08g005520 or SORBI_08g016840 or SORBI_09g007950 or SORBI_09g018150 or SORBI_09g024580 or SORBI_10g010040 or SORBI_10g027490 or SORBI_10g028500 or SORBI_2674s002010

23. trans-5-O-(4-coumaroyl)-D-shikimate,NADPH:oxygen oxidoreductase (3'-hydorxylating), EC 1.14.13.36
   H2O + caffeoylshikimate + NADP(+) <=> H(+) + 4-coumaroylshikimate + dioxygen + NADPH  (intracellular)
   Genes: SORBI_09g024210

24. 4-Coumaroyl-CoA:shikimate O-(hydroxycinnamoyl)transferase, EC 2.3.1.133
   CoA + 4-coumaroylshikimate <=> 4-coumaroyl-CoA + shikimate  (intracellular)
   Genes: SORBI_04g025760 or SORBI_06g021640

25. 4-Coumarate:CoA ligase (AMP-forming), EC 6.2.1.12
   diphosphate(3-) + AMP + 4-coumaroyl-CoA <=> CoA + ATP + trans-4-coumarate  (intracellular)
   Genes: SORBI_01g016420 or SORBI_03g000610 or SORBI_04g005210 or SORBI_04g031010 or SORBI_10g026130

26. L-tyrosine ammonia-lyase (trans-p-hydroxycinnamate-forming), EC 4.3.1.23, 4.3.1.25, 4.3.1.5
   NH4(+) + trans-4-coumarate <=> L-tyrosine zwitterion  (intracellular)
   Genes: SORBI_04g026510 or SORBI_06g022740

27. p-coumaroyl-CoA:quinate hydroxycinnamoyltransferase, EC 2.3.1.133
   CoA + trans-5-O-(4-coumaroyl)-D-quinate <=> 4-coumaroyl-CoA + (-)-quinate  (intracellular)
   Genes: SORBI_04g025760 or SORBI_06g021640

28. trans-cinnamate,NADPH:oxygen oxidoreductase (4-hydroxylating), EC 1.14.13.11
   H2O + 4-coumaroyl-CoA + NADP(+) <=> H(+) + dioxygen + NADPH + (E)-cinnamoyl-CoA(4-)  (intracellular)
   Genes: SORBI_02g010910 or SORBI_03g038160 or SORBI_04g017460

29. R07440, EC 1.14.13.-
   H2O + 5-hydroxyferulate + NADP(+) <=> H(+) + dioxygen + ferulate + NADPH  (intracellular)
   Genes: SORBI_01g017270

30. Coniferyl aldehyde:NAD oxidoreductase, EC 1.2.1.68
   H2O + NAD(+) + coniferyl aldehyde <=> 2 H(+) + NADH(2-) + ferulate  (intracellular)
   Genes: SORBI_03g026570 or SORBI_10g023000

31. Coniferyl aldehyde:NADP oxidoreductase, EC 1.2.1.68
   H2O + NADP(+) + coniferyl aldehyde <=> 2 H(+) + ferulate + NADPH  (intracellular)
   Genes: SORBI_03g026570 or SORBI_10g023000

32. Ferulate:CoA ligase (AMP-forming), EC 6.2.1.12, 6.2.1.34
   diphosphate(3-) + AMP + feruloyl-CoA <=> CoA + ATP + ferulate  (intracellular)
   Genes: SORBI_01g016420 or SORBI_03g000610 or SORBI_04g005210 or SORBI_04g031010 or SORBI_10g026130

33. sinapoyl aldehyde:NAD oxidoreductase, EC 1.2.1.68
   H2O + sinapoyl aldehyde + NAD(+) <=> H(+) + H(+) + NADH(2-) + sinapate  (intracellular)
   Genes: SORBI_03g026570 or SORBI_10g023000

34. sinapoyl aldehyde:NADP oxidoreductase, EC 1.2.1.-, 1.2.1.68
   H2O + sinapoyl aldehyde + NADP(+) <=> 2 H(+) + sinapate + NADPH  (intracellular)
   Genes: SORBI_03g026570 or SORBI_10g023000

35. Sinapate:CoA ligase (AMP-forming), EC 6.2.1.12
   sinapate + CoA + ATP <=> diphosphate(3-) + AMP + sinapoyl-CoA(4-)  (intracellular)
   Genes: SORBI_01g016420 or SORBI_03g000610 or SORBI_04g005210 or SORBI_04g031010 or SORBI_10g026130

36. sinapoyl aldehyde:NADP+ oxidoreductase (CoA-sinapoylating), EC 1.2.1.44
   H(+) + NADPH + sinapoyl-CoA(4-) <=> CoA + sinapoyl aldehyde + NADP(+)  (intracellular)
   Genes: SORBI_02g014910 or SORBI_07g021680

37. Sinapyl alcohol:NADP+ oxidoreductase, EC 1.1.1.195
   H(+) + sinapoyl aldehyde + NADPH <=> sinapyl alcohol + NADP(+)  (intracellular)
   Genes: SORBI_06g028240

38. Donor:hydrogen-peroxide oxidoreductase, EC 1.11.1.21, 1.11.1.7
   sinapyl alcohol <=> syringal lignin  (intracellular)
   Genes: SORBI_01g007230 or SORBI_01g007240 or SORBI_01g016620 or SORBI_01g020830 or SORBI_01g027330 or SORBI_01g028610 or SORBI_01g028640 or SORBI_01g030530 or SORBI_01g034420 or SORBI_01g041760 or SORBI_01g041770 or SORBI_01g041790 or SORBI_01g046800 or SORBI_01g049140 or SORBI_02g000470 or SORBI_02g001140 or SORBI_02g027330 or SORBI_02g029340 or SORBI_02g033790 or SORBI_02g040650 or SORBI_02g042840 or SORBI_02g042870 or SORBI_03g004380 or SORBI_03g010230 or SORBI_03g010240 or SORBI_03g010250 or SORBI_03g010740 or SORBI_03g024460 or SORBI_03g030630 or SORBI_03g046760 or SORBI_03g046810 or SORBI_04g028340 or SORBI_04g038610 or SORBI_05g001000 or SORBI_05g001010 or SORBI_05g001030 or SORBI_05g009400 or SORBI_06g016610 or SORBI_06g021550 or SORBI_06g029370 or SORBI_06g031300 or SORBI_07g001280 or SORBI_07g010450 or SORBI_07g026130 or SORBI_08g000990 or SORBI_08g005520 or SORBI_08g016840 or SORBI_09g007950 or SORBI_09g018150 or SORBI_09g024580 or SORBI_10g010040 or SORBI_10g027490 or SORBI_10g028500 or SORBI_2674s002010

39. Coniferyl aldehyde:NADP+ oxidoreductase (CoA-feruloylating), EC 1.2.1.44
   H(+) + feruloyl-CoA + NADPH <=> CoA + NADP(+) + coniferyl aldehyde  (intracellular)
   Genes: SORBI_02g014910 or SORBI_07g021680

40. R06572, EC 1.14.13.-
   H2O + 5-hydroxy-coniferaldehyde + NADP(+) <=> H(+) + dioxygen + NADPH + coniferyl aldehyde  (intracellular)
   Genes: SORBI_01g017270

41. 4-coumarate:CoA ligase (AMP-forming), EC 6.2.1.12
   diphosphate(3-) + AMP + 5-hydroxy-feruloyl-CoA <=> CoA + ATP + 5-hydroxyferulate  (intracellular)
   Genes: SORBI_01g016420 or SORBI_03g000610 or SORBI_04g005210 or SORBI_04g031010 or SORBI_10g026130

42. p-coumaroyl-CoA:caffeoyl-CoA 3-hydroxylase, EC 1.14.13.-
   4-coumaroyl-CoA <=> caffeoyl-CoA  (intracellular)
   Genes: SORBI_09g024210

43. R06579, EC 1.14.13.-
   Caffeic aldehyde <=> coumaraldehyde  (intracellular)
   Genes: SORBI_09g024210

44. beta-D-Glucosyl-2-coumarinate glucohydrolase, EC 3.2.1.21
   H2O + cis-beta-D-glucosyl-2-hydroxycinnamate <=> cis-2-coumarate + D-glucopyranose  (intracellular)
   Genes: SORBI_01g008050 or SORBI_01g043030 or SORBI_02g028400 or SORBI_03g035970 or SORBI_03g042690 or SORBI_04g002560 or SORBI_06g019840 or SORBI_06g022410 or SORBI_08g007570 or SORBI_10g012220 or SORBI_10g027600